Clusters of the STRING functional association network
Organism: Chara braunii

Carboxylic acid catabolic process, and CoA-ligase activity: CBR_g83798, CBR_g32309, CBR_g4340, CBR_g12537, CBR_g12541, CBR_g28576, CBR_g39917, CBR_g39919, CBR_g41198, CBR_g41197, CBR_g50345, CBR_g54166, CBR_g54985, CBR_g61517, CBR_g4825, CBR_g6539, CBR_g8495, CBR_g10864, CBR_g11219, CBR_g12003, CBR_g12338, CBR_g12337, CBR_g17117, CBR_g19284, CBR_g19652, CBR_g19869, CBR_g20010, CBR_g22029, CBR_g23516, CBR_g23517, CBR_g23882, CBR_g27784, CBR_g29478, CBR_g29588, CBR_g30042, CBR_g30062, CBR_g30637, CBR_g30652, CBR_g31884, CBR_g32518, CBR_g37451, CBR_g38308, CBR_g38302, CBR_g39102, CBR_g39223, CBR_g39225, CBR_g40708, CBR_g41061, CBR_g41741, CBR_g48912, CBR_g48910, CBR_g50912, CBR_g54445, CBR_g58399, CBR_g58690, CBR_g63954
Mixed, incl. Fatty acid catabolic process, and CoA-ligase activity: CBR_g32309, CBR_g4340, CBR_g12537, CBR_g12541, CBR_g28576, CBR_g41198, CBR_g41197, CBR_g50345, CBR_g54166, CBR_g61517, CBR_g4825, CBR_g6539, CBR_g10864, CBR_g11219, CBR_g12003, CBR_g12338, CBR_g12337, CBR_g17117, CBR_g19652, CBR_g19869, CBR_g20010, CBR_g22029, CBR_g23516, CBR_g23517, CBR_g23882, CBR_g27784, CBR_g29478, CBR_g29588, CBR_g30042, CBR_g30062, CBR_g30637, CBR_g30652, CBR_g31884, CBR_g32518, CBR_g37451, CBR_g38308, CBR_g38302, CBR_g39102, CBR_g39223, CBR_g39225, CBR_g40708, CBR_g41061, CBR_g48912, CBR_g48910, CBR_g50912, CBR_g54445, CBR_g58399, CBR_g58690, CBR_g63954
Mixed, incl. Fatty acid catabolic process, and Aldehyde dehydrogenase domain: CBR_g32309, CBR_g4340, CBR_g12537, CBR_g12541, CBR_g28576, CBR_g41197, CBR_g50345, CBR_g61517, CBR_g6539, CBR_g10864, CBR_g11219, CBR_g12003, CBR_g12338, CBR_g12337, CBR_g17117, CBR_g19652, CBR_g19869, CBR_g20010, CBR_g22029, CBR_g23516, CBR_g23517, CBR_g23882, CBR_g27784, CBR_g29478, CBR_g29588, CBR_g30042, CBR_g30062, CBR_g30637, CBR_g31884, CBR_g32518, CBR_g37451, CBR_g38308, CBR_g39102, CBR_g39223, CBR_g39225, CBR_g40708, CBR_g41061, CBR_g48912, CBR_g48910, CBR_g50912, CBR_g54445, CBR_g58690, CBR_g63954
Mixed, incl. Fatty acid degradation, and AMP-binding enzyme C-terminal domain: CBR_g4340, CBR_g12537, CBR_g12541, CBR_g28576, CBR_g50345, CBR_g61517, CBR_g10864, CBR_g11219, CBR_g12338, CBR_g12337, CBR_g17117, CBR_g19652, CBR_g19869, CBR_g20010, CBR_g22029, CBR_g23516, CBR_g23517, CBR_g27784, CBR_g29478, CBR_g29588, CBR_g30042, CBR_g30062, CBR_g31884, CBR_g32518, CBR_g37451, CBR_g39102, CBR_g39223, CBR_g39225, CBR_g40708, CBR_g41061, CBR_g48912, CBR_g48910, CBR_g50912, CBR_g54445, CBR_g58690, CBR_g63954
Mixed, incl. Fatty acid degradation, and MaoC-like dehydratase domain: CBR_g4340, CBR_g12541, CBR_g28576, CBR_g50345, CBR_g61517, CBR_g10864, CBR_g11219, CBR_g12338, CBR_g12337, CBR_g17117, CBR_g19652, CBR_g19869, CBR_g22029, CBR_g23516, CBR_g23517, CBR_g27784, CBR_g29588, CBR_g30042, CBR_g30062, CBR_g32518, CBR_g37451, CBR_g39102, CBR_g40708, CBR_g41061, CBR_g48912, CBR_g48910, CBR_g50912, CBR_g54445, CBR_g58690, CBR_g63954
Fatty acid beta-oxidation, and Enoyl-CoA hydratase/isomerase: CBR_g4340, CBR_g28576, CBR_g50345, CBR_g61517, CBR_g10864, CBR_g11219, CBR_g12338, CBR_g12337, CBR_g17117, CBR_g19869, CBR_g22029, CBR_g23516, CBR_g23517, CBR_g27784, CBR_g30062, CBR_g32518, CBR_g37451, CBR_g39102, CBR_g40708, CBR_g41061, CBR_g50912, CBR_g54445, CBR_g58690, CBR_g63954
Fatty acid beta-oxidation, and Enoyl-CoA hydratase/isomerase: CBR_g4340, CBR_g61517, CBR_g10864, CBR_g11219, CBR_g12338, CBR_g12337, CBR_g17117, CBR_g19869, CBR_g23516, CBR_g23517, CBR_g27784, CBR_g30062, CBR_g37451, CBR_g40708, CBR_g41061, CBR_g50912, CBR_g54445, CBR_g58690, CBR_g63954
Acyl-CoA dehydrogenase-like, C-terminal, and enoyl-CoA hydratase activity: CBR_g4340, CBR_g12338, CBR_g12337, CBR_g19869, CBR_g30062, CBR_g37451, CBR_g41061, CBR_g50912, CBR_g54445, CBR_g58690
Acyl-CoA dehydrogenase, C-terminal domain, and enoyl-CoA hydratase activity: CBR_g4340, CBR_g19869, CBR_g30062, CBR_g41061, CBR_g58690
Mixed, incl. Thiolase, and Carbonic anhydrase: CBR_g10864, CBR_g17117, CBR_g23517, CBR_g27784, CBR_g40708
Mixed, incl. Degradation of GABA, and Fatty acid alpha-oxidation: CBR_g12537, CBR_g20010, CBR_g29478, CBR_g31884, CBR_g39223, CBR_g39225
Biotin carboxylation domain, and 4-hydroxyphenylpyruvate dioxygenase: CBR_g83798, CBR_g39917, CBR_g39919, CBR_g54985, CBR_g8495, CBR_g19284, CBR_g41741
Mixed, incl. Fatty acid biosynthesis, and Cytochrome P450, E-class, group I: CBR_g78151, CBR_g12416, CBR_g12428, CBR_g29369, CBR_g30340, CBR_g38999, CBR_g38998, CBR_g39590, CBR_g48748, CBR_g50287, CBR_g50792, CBR_g51069, CBR_g66816, CBR_g1061, CBR_g2943, CBR_g3023, CBR_g3177, CBR_g3773, CBR_g4474, CBR_g4863, CBR_g4880, CBR_g9152, CBR_g16987, CBR_g26011, CBR_g30012, CBR_g33923, CBR_g36405, CBR_g39355, CBR_g41120, CBR_g41790, CBR_g55238
Mixed, incl. Fatty acid synthase activity, and Acyl carrier protein, chloroplastic: CBR_g78151, CBR_g29369, CBR_g30340, CBR_g38999, CBR_g48748, CBR_g50287, CBR_g66816, CBR_g1061, CBR_g3177, CBR_g3773, CBR_g26011, CBR_g30012, CBR_g33923, CBR_g36405, CBR_g41120, CBR_g41790
Fatty acid synthase activity, and Response to arsenic-containing substance: CBR_g78151, CBR_g30340, CBR_g38999, CBR_g50287, CBR_g66816, CBR_g3177, CBR_g26011, CBR_g30012, CBR_g33923, CBR_g41120
3-oxoacyl-[acyl-carrier-protein] synthase activity, and Fatty acid elongation: CBR_g66816, CBR_g26011, CBR_g30012, CBR_g33923, CBR_g41120
Cytochrome P450, E-class, group I, and Phosphopantetheine binding: CBR_g12416, CBR_g12428, CBR_g38998, CBR_g39590, CBR_g50792, CBR_g51069, CBR_g2943, CBR_g3023, CBR_g4474, CBR_g4863, CBR_g4880, CBR_g9152, CBR_g16987, CBR_g39355, CBR_g55238
Phosphopantetheine binding, and Cytochrome P450, E-class, group I: CBR_g12416, CBR_g38998, CBR_g39590, CBR_g50792, CBR_g51069, CBR_g3023, CBR_g4474, CBR_g4880, CBR_g9152, CBR_g39355
Phosphopantetheine binding, and Terpenoid catabolic process: CBR_g38998, CBR_g50792, CBR_g3023, CBR_g4474, CBR_g39355
Mixed, incl. Alcohol dehydrogenase-like, C-terminal, and KR domain: CBR_g20450, CBR_g29373, CBR_g30337, CBR_g38031, CBR_g45699, CBR_g49987, CBR_g575, CBR_g3969, CBR_g8466, CBR_g8914, CBR_g10943, CBR_g10944, CBR_g12018, CBR_g12387, CBR_g29945, CBR_g30602, CBR_g38143, CBR_g39061, CBR_g39083, CBR_g40751, CBR_g49403, CBR_g50937, CBR_g52291, CBR_g58496, CBR_g60258
Alcohol dehydrogenase-like, C-terminal, and Alcohol dehydrogenase (NADP+) activity: CBR_g20450, CBR_g38031, CBR_g49987, CBR_g10943, CBR_g10944, CBR_g12387, CBR_g29945, CBR_g38143, CBR_g39061, CBR_g39083, CBR_g58496, CBR_g60258
Alcohol dehydrogenase-like, N-terminal, and Esterase-like: CBR_g20450, CBR_g10943, CBR_g12387, CBR_g29945, CBR_g58496, CBR_g60258
Mixed, incl. Xylulokinase activity, and Gluconolactonase activity: CBR_g30337, CBR_g8914, CBR_g12018, CBR_g30602, CBR_g50937
Mixed, incl. 2 iron, 2 sulfur cluster binding, and Cytochrome P450 - arranged by substrate type: CBR_g80527, CBR_g81620, CBR_g24310, CBR_g24314, CBR_g21818, CBR_g23801, CBR_g29367, CBR_g30803, CBR_g31195, CBR_g39599, CBR_g63073, CBR_g3534, CBR_g4013, CBR_g3965, CBR_g6359, CBR_g8900, CBR_g10867, CBR_g12714, CBR_g19419, CBR_g19421, CBR_g19416, CBR_g19672, CBR_g22943, CBR_g23485, CBR_g26035, CBR_g30213, CBR_g38136, CBR_g38233, CBR_g39038, CBR_g45569, CBR_g45555, CBR_g48384, CBR_g49055, CBR_g49410, CBR_g49638, CBR_g49649, CBR_g49646, CBR_g51265, CBR_g56619
Mixed, incl. Oxidoreductase activity, acting on single donors with incorporation of molecular oxygen, incorporation of one atom of oxygen (internal monooxygenases or internal mixed function oxidases), and 2Fe-2S iron-sulfur cluster binding domain: CBR_g80527, CBR_g81620, CBR_g24310, CBR_g24314, CBR_g21818, CBR_g23801, CBR_g29367, CBR_g30803, CBR_g31195, CBR_g39599, CBR_g63073, CBR_g4013, CBR_g3965, CBR_g8900, CBR_g12714, CBR_g19419, CBR_g19421, CBR_g19416, CBR_g19672, CBR_g22943, CBR_g23485, CBR_g26035, CBR_g38136, CBR_g39038, CBR_g48384, CBR_g49055, CBR_g49410, CBR_g49638, CBR_g49649, CBR_g49646, CBR_g51265, CBR_g56619
Mixed, incl. 2Fe-2S iron-sulfur cluster binding domain, and Riboflavin synthase-like beta-barrel: CBR_g80527, CBR_g81620, CBR_g24310, CBR_g21818, CBR_g29367, CBR_g39599, CBR_g4013, CBR_g12714, CBR_g23485, CBR_g26035, CBR_g38136, CBR_g39038, CBR_g48384, CBR_g49410, CBR_g49638, CBR_g56619
2Fe-2S iron-sulfur cluster binding domain, and Vanillate O-demethylase oxygenase-like, C-terminal catalytic domain: CBR_g24310, CBR_g21818, CBR_g12714, CBR_g26035, CBR_g49410
Mixed, incl. Oxidoreductase FAD-binding domain, and Oxidoreductase activity, acting on single donors with incorporation of molecular oxygen, incorporation of one atom of oxygen (internal monooxygenases or internal mixed function oxidases): CBR_g81620, CBR_g29367, CBR_g4013, CBR_g38136, CBR_g39038, CBR_g48384, CBR_g49638
Mixed, incl. Oxidoreductase activity, acting on single donors with incorporation of molecular oxygen, incorporation of one atom of oxygen (internal monooxygenases or internal mixed function oxidases), and Tryptophan catabolism: CBR_g24314, CBR_g31195, CBR_g63073, CBR_g3965, CBR_g19419, CBR_g19416, CBR_g19672, CBR_g22943, CBR_g49055, CBR_g49646
Mixed, incl. Putative membrane protein insertion efficiency factor, and Ferredoxin [2Fe-2S], plant: CBR_g31195, CBR_g63073, CBR_g19416, CBR_g19672, CBR_g49055
Glycosyl transferase family 4, and Oxidoreductase activity, acting on single donors with incorporation of molecular oxygen, incorporation of one atom of oxygen (internal monooxygenases or internal mixed function oxidases): CBR_g24314, CBR_g3965, CBR_g19419, CBR_g22943, CBR_g49646
Mixed, incl. Flavin monooxygenase-like, and Urate metabolic process: CBR_g23765, CBR_g38560, CBR_g3726, CBR_g20325, CBR_g21995, CBR_g30589, CBR_g30740, CBR_g38107, CBR_g44394, CBR_g45984, CBR_g52250, CBR_g53538
Urate metabolic process, and Flavin monooxygenase-like: CBR_g38560, CBR_g20325, CBR_g21995, CBR_g30589, CBR_g52250, CBR_g53538
Mixed, incl. Acyl chain remodeling of DAG and TAG, and Transferase family: CBR_g165, CBR_g32242, CBR_g8564, CBR_g12415, CBR_g22336, CBR_g29350, CBR_g29351, CBR_g34297, CBR_g38044, CBR_g45217, CBR_g50311, CBR_g50315, CBR_g51973, CBR_g2941, CBR_g3027, CBR_g4604, CBR_g10837, CBR_g10838, CBR_g10833, CBR_g20059, CBR_g22027, CBR_g29739, CBR_g39243, CBR_g48391, CBR_g49632, CBR_g50207, CBR_g53937
Mixed, incl. Synthesis of very long-chain fatty acyl-CoAs, and Palmitoyl protein thioesterase: CBR_g165, CBR_g34297, CBR_g38044, CBR_g50311, CBR_g50315, CBR_g51973, CBR_g3027, CBR_g4604, CBR_g39243, CBR_g49632, CBR_g50207
Long-chain fatty acid-CoA ligase activity, and Serine aminopeptidase, S33: CBR_g34297, CBR_g38044, CBR_g51973, CBR_g3027, CBR_g4604
Transferase family, and Acyl chain remodeling of DAG and TAG: CBR_g32242, CBR_g12415, CBR_g29350, CBR_g29351, CBR_g2941, CBR_g10837, CBR_g10838, CBR_g10833, CBR_g22027, CBR_g29739
Transferase family, and Acyl chain remodeling of DAG and TAG: CBR_g32242, CBR_g29351, CBR_g2941, CBR_g10837, CBR_g22027
Transferase family, and Acyl chain remodeling of DAG and TAG: CBR_g12415, CBR_g29350, CBR_g10838, CBR_g10833, CBR_g29739
Mixed, incl. Cytochrome P450 - arranged by substrate type, and Core mediator complex: CBR_g77752, CBR_g300, CBR_g12414, CBR_g19259, CBR_g31184, CBR_g38102, CBR_g46752, CBR_g54964, CBR_g55384, CBR_g3263, CBR_g4045, CBR_g4856, CBR_g4855, CBR_g6572, CBR_g12352, CBR_g19080, MED6, CBR_g26463, CBR_g30958, CBR_g30957, CBR_g31519, CBR_g32500, CBR_g34442, CBR_g49050, CBR_g52649, CBR_g69736
